Entner-Doudoroff pathway in Pseudoxanthomonas suwonensis

Class: Carbohydrate metabolism. Proteins placed by automatic annotation (unreviewed entries).

Member: phosphogluconate dehydratase (EC 4.2.1.12). Genes: edd (WQ53_00890, A0A0E3ULK3)
  6-phospho-D-gluconate = 2-dehydro-3-deoxy-6-phospho-D-gluconate + H2O [RHEA:17277]
